MapMan bin: Lipid metabolism > glycerolipid biosynthesis > phosphatidylethanolamine > CDP-ethanolamine pathway > aminoalcohol phosphotransferase
Species: Solanum lycopersicum
Database: MapMan bin assignment (PLAZA 5.0)
Identifier: 5.2.4.1.4
Parent bin: Lipid metabolism > glycerolipid biosynthesis > phosphatidylethanolamine > CDP-ethanolamine pathway

Genes assigned to this bin (1):
- Solyc05g010440.2
